Organism: Roseicyclus persicicus. Proteins placed by automatic annotation (unreviewed entries).

Other members. Genes: lspA (HCU73_13215, A0A7X6H1Q4)

Pathway: lipoprotein biosynthesis (signal peptide cleavage) (protein modification) in Roseicyclus persicicus.
